DUMP biosynthesis in Photorhabdus khanii NC19

Class: Pyrimidine metabolism. Proteins placed by automatic annotation (unreviewed entries).

Sub-pathway: dUMP from dCTP (dUTP route)
Step 1 of 2: dCTP deaminase (EC 3.5.4.13). Genes: dcd (PTE_04641, W3V0E8)
  dCTP + H2O + H(+) = dUTP + NH4(+) [RHEA:22680]
Step 2 of 2: dUTP diphosphatase (EC 3.6.1.23). Genes: dut (PTE_01950, W3V7M7)
  dUTP + H2O = dUMP + diphosphate + H(+) [RHEA:10248]
